Nutrient uptake > phosphorus assimilation > phosphate signalling > transcription factor (PHR1)
Schrenkiella parvula, MapMan bin assignment (PLAZA 5.0)

Identifier: 25.3.1.1
Parent bin: Nutrient uptake > phosphorus assimilation > phosphate signalling

Genes assigned to this bin (5):
Sp7g26590, Sp3g03300, Sp7g11350, Sp3g21820, Sp2g19980
